Organism: Brochothrix campestris FSL F6-1037. Proteins placed by automatic annotation (unreviewed entries).

Member: beta-ketoacyl-[acyl-carrier-protein] synthase III (EC 2.3.1.180); branched-chain beta-ketoacyl-[acyl-carrier-protein] synthase (EC 2.3.1.300). Genes: fabH (BCAMP_08165, W7CPX2)
  malonyl-[ACP] + acetyl-CoA + H(+) = 3-oxobutanoyl-[ACP] + CO2 + CoA [RHEA:12080]
  2-methylpropanoyl-CoA + malonyl-[ACP] + H(+) = 4-methyl-3-oxopentanoyl-[ACP] + CO2 + CoA [RHEA:42268]
  3-methylbutanoyl-CoA + malonyl-[ACP] + H(+) = 5-methyl-3-oxohexanoyl-[ACP] + CO2 + CoA [RHEA:42272]
  (2S)-2-methylbutanoyl-CoA + malonyl-[ACP] + H(+) = (4S)-4-methyl-3-oxohexanoyl-[ACP] + CO2 + CoA [RHEA:42276]
Member: 3-oxoacyl-[acyl-carrier-protein] reductase (EC 1.1.1.100). Genes: BCAMP_02055 (W7CQF2)
  a (3R)-hydroxyacyl-[ACP] + NADP(+) = a 3-oxoacyl-[ACP] + NADPH + H(+) [RHEA:17397]
Other members. Genes: BCAMP_04592 (W7CUM6), acpP (BCAMP_02060, W7CYN3)

Pathway: fatty acid biosynthesis (lipid metabolism) in Brochothrix campestris FSL F6-1037.
